A KEGG organism pathway
Organism: Spirosoma taeanense (Prokaryotes > Bacteria > Bacteroidota > Spirosoma)
Derived from the reference map by orthology, which does not show that the pathway is active here.
Only part of this genome's gene assignments is listed here.

[Genes]
HNV11_11975: polyribonucleotide nucleotidyltransferase [K00962; EC 2.7.7.8]
ruvC (HNV11_12570): crossover junction endodeoxyribonuclease RuvC [K01159; EC 3.1.21.10]
dnaB (HNV11_11535): replicative DNA helicase [K02314; EC 5.6.2.3]
HNV11_19530: DNA primase [K02316; EC 2.7.7.101]
dnaE (HNV11_09325): DNA polymerase III subunit alpha [K02337; EC 2.7.7.7]
dnaN (HNV11_01725): DNA polymerase III subunit beta [K02338; EC 2.7.7.7]
holA (HNV11_11910): DNA polymerase III subunit delta [K02340; EC 2.7.7.7]
holB (HNV11_02790): DNA polymerase III subunit delta' [K02341; EC 2.7.7.7]
HNV11_00070: 3'-5' exonuclease [K02342; EC 2.7.7.7]
HNV11_09245: 3'-5' exonuclease [K02342; EC 2.7.7.7]
HNV11_22910: 3'-5' exonuclease [K02342; EC 2.7.7.7]
HNV11_19195: DNA polymerase III subunit gamma/tau [K02343; EC 2.7.7.7]
ssb (HNV11_15350): single-strand DNA-binding protein [K03111]
ssb (HNV11_19480): single-strand DNA-binding protein [K03111]
HNV11_22575: AAA family ATPase [K03546]
sbcD (HNV11_22570): DNA repair protein SbcD/Mre11 [K03547]
ruvB (HNV11_21245): Holliday junction branch migration DNA helicase RuvB [K03551; EC 5.6.2.4]
recA (HNV11_19425): recombination protein RecA [K03553]
recO (HNV11_17565): DNA repair protein RecO (recombination protein O) [K03584]
recF (HNV11_23185): DNA replication and repair protein RecF [K03629]
recN (HNV11_12170): DNA repair protein RecN (Recombination protein N) [K03631]
recQ (HNV11_00180): DNA helicase RecQ [K03654; EC 5.6.2.4]
recQ (HNV11_19145): DNA helicase RecQ [K03654; EC 5.6.2.4]
HNV11_23395: RecQ family ATP-dependent DNA helicase [K03654; EC 5.6.2.4]
recG (HNV11_10245): ATP-dependent DNA helicase RecG [K03655; EC 5.6.2.4]
HNV11_21580: UvrD-helicase domain-containing protein [K03657; EC 5.6.2.4]
priA (HNV11_20330): primosomal protein N' [K04066; EC 5.6.2.4]
recR (HNV11_09630): recombination protein RecR [K06187]
recJ (HNV11_17590): single-stranded-DNA-specific exonuclease [K07462; EC 3.1.-.-]
HNV11_14850: UvrD-helicase domain-containing protein [K16898; EC 5.6.2.4, 3.1.-.-]

Name of this pathway: Homologous recombination - Spirosoma taeanense
KEGG pathway stae03440
Class: Genetic Information Processing > Replication and repair

Homologous recombination (HR) is essential for the accurate repair of DNA double-strand breaks (DSBs), potentially lethal lesions. HR takes place in the late S-G2 phase of the cell cycle and involves the generation of a single-stranded region of DNA, followed by strand invasion, formation of a Holliday junction, DNA synthesis using the intact strand as a template, branch migration and resolution. It is investigated that RecA/Rad51 family proteins play a central role. The breast cancer susceptibility protein Brca2 and the RecQ helicase BLM (Bloom syndrome mutated) are tumor suppressors that maintain genome integrity, at least in part, through HR.
